Enzyme classification > EC_4 lyases > EC_4.4 carbon-sulfur lyase
Anthoceros agrestis, MapMan bin assignment (PLAZA 5.0)

Identifier: 50.4.4
Parent bin: Enzyme classification > EC_4 lyases

Genes assigned to this bin (2):
- AagrBONN_evm.TU.Sc2ySwM_228.5640
- AagrBONN_evm.TU.Sc2ySwM_344.2648
